# Cocaine addiction - Myotis yumanensis (Yuma myotis)
KEGG pathway myum05030
Organism: Myotis yumanensis (Yuma myotis) (Eukaryotes > Animals > Mammals > Chiroptera)
The steps and any description are KEGG's general ones. This genome's genes are matched to them by orthology.
Class: Human Diseases > Substance dependence

Drug addiction is a chronic, relapsing disorder in which compulsive drug-seeking and drug-taking behavior persists despite serious negative consequences.There is strong evidence that the dopaminergic system that projects from the ventral tegmental area (VTA) of the midbrain to the nucleus accumbens (NAc), and to other forebrain sites, is the major substrate of reward and reinforcement for both natural rewards and addictive drugs. Cocaine binds strongly to the dopamine-reuptake transporter, preventing the reuptake of dopamine into the nerve terminal. Because of this blocking effect, dopamine remains at high concentrations in the synapse and continues to affect adjacent neurons, producing the characteristic cocaine "high." Activated D1 receptor activates the PKA signaling pathway, and this pathway plays a critical role in mediating the behavioral responses to cocaine administration. Cocaine-induced neuroadaptations, including dopamine depletion, may underlie craving and hedonic dysregulation.

[Interactions and regulation (reference wiring, genes placed by orthology)]
L-Glutamate activates GRM2/GRM3.
GRM2/GRM3 activates GNAI2/GNAI3/GNAI1.
GNAI2/GNAI3/GNAI1 inhibits ADCY5.
ADCY5 activates 3',5'-Cyclic AMP.
3',5'-Cyclic AMP activates PRKACB/PRKACA.
Dopamine activates DRD1 and DRD2.
DRD2 activates GNAI2/GNAI3/GNAI1.
DRD1 activates GNAS/139013592 [GNAS].
GNAS/139013592 [GNAS] activates ADCY5.
Cocaine (USP) inhibits SLC6A3.
PRKACB/PRKACA activates CREB1 group (CREB1, ATF2, ATF4, CREB3L4, CREB3L3, CREB3L2, CREB3L1, CREB3, ATF6B, 139016446 [CREB5]).
CREB1 group induces expression of PDYN and BDNF.
GPSM1 inhibits GNAI2/GNAI3/GNAI1.
RGS9 inhibits GNAI2/GNAI3/GNAI1.
GRIN1 group (GRIN1, GRIN2A, GRIN2B, GRIN2C, GRIN2D, GRIN3A, GRIN3B) binds DLG4.
CDK5R1 binds CDK5.
CDK5 activates DLG4 and PPP1R1B by phosphorylation.
PPP1R1B inhibits PRKACB/PRKACA.
The complex of JUN + FOSB induces expression of GRIA2, NFKB1/RELA and CDK5.

[Genes]
TH (139018537): tyrosine 3-monooxygenase [K00501; EC 1.14.16.2]
DDC (139016589): aromatic-L-amino-acid/L-tryptophan decarboxylase [K01593; EC 4.1.1.28, 4.1.1.105]
CDK5 (139016683): (RefSeq) cyclin-dependent kinase 5 isoform X1 [K02090; EC 2.7.11.22]
NFKB1 (138992969): nuclear factor NF-kappa-B p105 subunit [K02580]
DRD1 (139011576): dopamine receptor D1 [K04144]
DRD2 (139018303): dopamine receptor D2 [K04145]
PRKACB (139003501): protein kinase A [K04345; EC 2.7.11.11]
PRKACA (139011016): protein kinase A [K04345; EC 2.7.11.11]
BDNF (139017995): brain-derived neurotrophic factor [K04355]
ATF4 (139007581): cyclic AMP-dependent transcription factor ATF-4 [K04374]
JUN (139003413): transcription factor AP-1 [K04448]
ATF2 (139015220): cyclic AMP-dependent transcription factor ATF-2 [K04450]
GRM2 (138992309): metabotropic glutamate receptor 2 [K04605]
GRM3 (139016312): metabotropic glutamate receptor 3 [K04606]
GNAI2 (138992480): guanine nucleotide-binding protein G(i) subunit alpha [K04630]
GNAI3 (138996044): guanine nucleotide-binding protein G(i) subunit alpha [K04630]
GNAI1 (139016472): guanine nucleotide-binding protein G(i) subunit alpha [K04630]
GNAS (139013590): guanine nucleotide-binding protein G(s) subunit alpha [K04632]
139013592: guanine nucleotide-binding protein G(s) subunit alpha [K04632]
RELA (139018756): transcription factor p65 [K04735]
SLC6A3 (139008049): solute carrier family 6 (neurotransmitter transporter, dopamine) member 3 [K05036]
GRIA2 (139010663): glutamate receptor 2 [K05198]
GRIN1 (139020598): glutamate receptor ionotropic, NMDA 1 [K05208]
GRIN2A (139009062): glutamate receptor ionotropic, NMDA 2A [K05209]
GRIN2B (139007316): glutamate receptor ionotropic, NMDA 2B [K05210]
GRIN2C (138994566): glutamate receptor ionotropic, NMDA 2C [K05211]
GRIN2D (138999735): glutamate receptor ionotropic, NMDA 2D [K05212]
GRIN3A (139020936): glutamate receptor ionotropic, NMDA 3A [K05213]
GRIN3B (139009755): glutamate receptor ionotropic, NMDA 3B [K05214]
CREB1 (139014962): cyclic AMP-responsive element-binding protein 1 [K05870]
ADCY5 (139003913): adenylate cyclase 5 [K08045; EC 4.6.1.1]
SLC18A1 (139009953): MFS transporter, DHA1 family, solute carrier family 18 (vesicular amine transporter), member A1/2 [K08155]
SLC18A2 (139021701): MFS transporter, DHA1 family, solute carrier family 18 (vesicular amine transporter), member A1/2 [K08155]
FOSB (138999435): protein FosB [K09029]
139016446: cyclic AMP-responsive element-binding protein 5 [K09047]
CREB3L4 (138995702): cyclic AMP-responsive element-binding protein 3 [K09048]
CREB3L3 (139010842): cyclic AMP-responsive element-binding protein 3 [K09048]
CREB3L2 (139016231): cyclic AMP-responsive element-binding protein 3 [K09048]
CREB3L1 (139018904): cyclic AMP-responsive element-binding protein 3 [K09048]
CREB3 (139021062): cyclic AMP-responsive element-binding protein 3 [K09048]
ATF6B (139012673): cyclic AMP-dependent transcription factor ATF-6 beta [K09049]
CDK5R1 (138994300): (RefSeq) cyclin-dependent kinase 5 activator 1 [K11716]
DLG4 (138994891): (RefSeq) disks large homolog 4 isoform X1 [K11828]
RGS9 (138994086): regulator of G-protein signaling 9 [K13765]
PPP1R1B (138994357): protein phosphatase 1 regulatory subunit 1B [K15494]
GPSM1 (139020619): G-protein signaling modulator 1 [K15839]
PDYN (139014500): proenkephalin B (prodynorphin) [K15840]
